One subsystem of Lactobacillus sp. strain OTU4228 (Tjmoutinho/Lactobacillus), a genome-scale metabolic model of Lactobacillus sp.: 6 reactions and 1 gene.
The model file names no subsystems; reactions are grouped by the subsystem or pathway that their identifiers have in BiGG, VMH, KEGG or MetaCyc, so a group may be only a fragment of its pathway.

1. Hexanoyl-CoA:acetyl-CoA C-acyltransferase, EC 2.3.1.16
   Acetyl-CoA + Hexanoyl-CoA ⇌ CoA + 3-Oxooctanoyl-CoA  (cytosol)
   Genes: 1591_._6_._peg_._548

2. Octanoyl-CoA:acetyl-CoA C-acyltransferase, EC 2.3.1.16
   Acetyl-CoA + Octanoyl-CoA ⇌ CoA + 3-Oxodecanoyl-CoA  (cytosol)
   Genes: 1591_._6_._peg_._548

3. myristoyl-CoA:acetylCoA C-myristoyltransferase, EC 2.3.1.155, 2.3.1.16
   Acetyl-CoA + Myristoyl-CoA ⇌ CoA + 3-Oxopalmitoyl-CoA  (cytosol)
   Genes: 1591_._6_._peg_._548

4. Decanoyl-CoA:acetyl-CoA C-acyltransferase, EC 2.3.1.16
   Acetyl-CoA + Decanoyl-CoA ⇌ CoA + 3-Oxododecanoyl-CoA  (cytosol)
   Genes: 1591_._6_._peg_._548

5. butanoyl-CoA:acetyl-CoA C-butanoyltransferase, EC 2.3.1.16, 2.3.1.9
   Acetyl-CoA + Butyryl-CoA ⇌ CoA + 3-Oxohexanoyl-CoA  (cytosol)
   Genes: 1591_._6_._peg_._548 or 1591_._6_._peg_._548

6. Lauroyl-CoA:acetyl-CoA C-acyltransferase, EC 2.3.1.16
   Acetyl-CoA + Lauroyl-CoA ⇌ CoA + 3-Oxotetradecanoyl-CoA  (cytosol)
   Genes: 1591_._6_._peg_._548

Subsystem: Fatty acid elongation